One subsystem of EMBL GEMs Bacillus circulans NBRC 13626, a genome-scale metabolic model of Bacillus circulans NBRC 13626: 8 reactions and 3 genes.
The model file names no subsystems; reactions are grouped by the subsystem or pathway that their identifiers have in BiGG, VMH, KEGG or MetaCyc, so a group may be only a fragment of its pathway.

reaction | equation | compartment | EC | gene rule | PMID
4 hydroxyphenylacetate 3 monooxygenase FADH2 | Flavin adenine dinucleotide reduced + O2 + 4-Hydroxyphenylacetate => Flavin adenine dinucleotide oxidized + H2O + 3-4-Dihydroxyphenylacetate | cytosol | 1.14.14.9 | hpaB | -
3 4 dihydroxyphenylacetate 2 3 dioxygenase | O2 + 3-4-Dihydroxyphenylacetate => H+ + 2-Hydroxy-5-carboxymethylmuconate-Semialdehyde | cytosol | 1.13.11.15 | - | -
4 carboxy 2 hydroxymuconate 6 semialdehyde dehydrogenase | H2O + Nicotinamide adenine dinucleotide + 2-Hydroxy-5-carboxymethylmuconate-Semialdehyde => 2 H+ + Nicotinamide adenine dinucleotide - reduced + 5-Carboxymethyl-2-hydroxymuconate | cytosol | 1.2.1.60 | FOC77_RS21820 | -
5 carboxymethyl 2 hydroxymuconate delta isomerase | 5-Carboxymethyl-2-hydroxymuconate => 5-Carboxy-2-oxohept-3-enedioate | cytosol | 5.3.3.10 | - | -
5 carboxy 2 oxohept 3 enedioate decarboxylation | H+ + 5-Carboxy-2-oxohept-3-enedioate => CO2 + 2-Hydroxyhepta-2-4-dienedioate | cytosol | - | FOC77_RS07335 | -
2hh24dd hydratase | H2O + 2-Hydroxyhepta-2-4-dienedioate => 4-Hydroxy-2-ketopimelate | cytosol | - | - | -
4h2kpi Lyase | 4-Hydroxy-2-ketopimelate => Pyruvate + Succinic semialdehyde | cytosol | 4.1.2.52 | - | -
4 hydroxyphenylacetate 3 monooxygenase nadh | H+ + Nicotinamide adenine dinucleotide - reduced + O2 + 4-Hydroxyphenylacetate => H2O + Nicotinamide adenine dinucleotide + 3-4-Dihydroxyphenylacetate | cytosol | 1.14.14.9 | hpaB | -

Subsystem: 4 hydroxyphenylacetate catabolism